One subsystem of EMBL GEMs Leeuwenhoekiella blandensis MED217, a genome-scale metabolic model of Leeuwenhoekiella blandensis MED217: 5 reactions and 4 genes.
The model file names no subsystems; reactions are grouped by the subsystem or pathway that their identifiers have in BiGG, VMH, KEGG or MetaCyc, so a group may be only a fragment of its pathway.

1. Glucan hydrolysis by beta-1,4- and beta-1,3 glucosidase
   3 H2O + Beta-1,3/1,4-glucan (Barley, n=4, Glc beta1->3,4 Glc) -> 4 D-Glucose  (cytosol)
   Genes: MED217_RS02790 [WP_009778958_1] or MED217_RS05260 [WP_009779443_1] or MED217_RS06790 [WP_009779750_1]

2. Glucan hydrolysis by beta-1,4- and beta-1,3 glucosidase
   5 H2O + Beta-1,3/1,4-glucan (Barley, n=6, Glc beta1->3,4 Glc) -> 6 D-Glucose  (cytosol)
   Genes: MED217_RS02790 [WP_009778958_1] or MED217_RS05260 [WP_009779443_1] or MED217_RS06790 [WP_009779750_1]

3. Glucan hydrolysis by beta-1,4- and beta-1,3 glucosidase
   249 H2O + Beta-1,3/1,4-glucan (Barley, n=1500, Glc beta1->3,4 Glc) -> 250 Beta-1,3/1,4-glucan (Barley, n=6, Glc beta1->3,4 Glc)  (extracellular space)
   Genes: MED217_RS07545 [WP_009779903_1]

4. Glucan hydrolysis by beta-1,4- and beta-1,3 glucosidase
   309 H2O + Beta-1,3/1,4-glucan (Barley, n=1500, Glc beta1->3,4 Glc) -> 180 Beta-1,3/1,4-glucan (Barley, n=4, Glc beta1->3,4 Glc) + 130 Beta-1,3/1,4-glucan (Barley, n=6, Glc beta1->3,4 Glc)  (extracellular space)
   Genes: MED217_RS07545 [WP_009779903_1]

5. Glucan hydrolysis by beta-1,4- and beta-1,3 glucosidase
   374 H2O + Beta-1,3/1,4-glucan (Barley, n=1500, Glc beta1->3,4 Glc) -> 375 Beta-1,3/1,4-glucan (Barley, n=4, Glc beta1->3,4 Glc)  (extracellular space)
   Genes: MED217_RS07545 [WP_009779903_1]

Subsystem: Glucan Metabolism